Pathway: Dioxin degradation - Virgibacillus salidurans
KEGG pathway vik00621
Organism: Virgibacillus salidurans (Prokaryotes > Bacteria > Bacilli > Virgibacillus)
Projected from a reference pathway through KEGG orthologs, so not all of it need apply to this organism.
Class: Metabolism > Xenobiotics biodegradation and metabolism

[Reactions]
2-Hydroxy-2,4-pentadienoate => 4-Hydroxy-2-oxopentanoate. 2-Hydroxy-2,4-pentadienoate + H2O <=> 4-Hydroxy-2-oxopentanoate (R02601, EC 4.2.1.80). Catalysed by 2-keto-4-pentenoate hydratase: KFZ58_14510.
4-Hydroxy-2-oxopentanoate => Pyruvate + Acetaldehyde. Acetaldehyde + Pyruvate <=> 4-Hydroxy-2-oxopentanoate (R00750, EC 4.1.3.39). Catalysed by 4-hydroxy 2-oxovalerate aldolase: dmpG (KFZ58_14500).
Acetaldehyde => Acetyl-CoA. Acetaldehyde + CoA + NAD+ <=> Acetyl-CoA + NADH + H+ (R00228, EC 1.2.1.10). Catalysed by acetaldehyde/propanal dehydrogenase: KFZ58_14505.
2-Hydroxymuconate <=> gamma-Oxalocrotonate (R03966, EC 5.3.2.6). Catalysed by 4-oxalocrotonate tautomerase: KFZ58_14490.
gamma-Oxalocrotonate => 2-Hydroxy-2,4-pentadienoate. gamma-Oxalocrotonate <=> 2-Hydroxy-2,4-pentadienoate + CO2 (R02602, EC 4.1.1.77). Catalysed by 2-oxo-3-hexenedioate decarboxylase: KFZ58_14495.
